A KEGG organism pathway
Organism: Candidatus Sulfidibacterium hydrothermale (Prokaryotes > Bacteria > Bacteroidota > Sulfidibacterium)
Derived from the reference map by orthology, which does not show that the pathway is active here.

Reactions:
- UDP-glucose <=> UDP-glucuronate. UDP-glucose + H2O + 2 NAD+ <=> UDP-glucuronate + 2 NADH + 2 H+ (R00286, EC 1.1.1.22). Catalysed by UDPglucose 6-dehydrogenase: LA303_06815.
- D-Ribulose 5-phosphate <=> D-Xylulose 5-phosphate (R01529, EC 5.1.3.1). Catalysed by ribulose-phosphate 3-epimerase: rpe (LA303_04215).

Name of this pathway: Pentose and glucuronate interconversions - Candidatus Sulfidibacterium hydrothermale
KEGG pathway shyr00040
Class: Metabolism > Carbohydrate metabolism
